Xyloglucan biosynthesis

Organism: Populus trichocarpa
Source: Plant Reactome R-PTI-5655101; GO: xyloglucan biosynthetic process (GO:0009969)

Inferred computationally, by protein orthology, from the curated rice pathway; names of forms and residue numbers follow that pathway's proteins.

Part of: Carbohydrate metabolism

Steps (the source gives no order; links and order are inferred where one step's product is used by another):

Step 1. (1->4)-beta-D-glucan + UDP-xyl -> GXGG xyloglucan + UDP
Reaction: (1->4)-beta-D-glucan + UDP-Xyl → GXGG xyloglucan + UDP
Location: Golgi lumen
Where:
  UDP-Xyl = UDP-alpha-D-xylose(2-)
  GXGG xyloglucan = GXGG xylogulcan
Leads to: step 2

Step 2. UDP-xyl + GXGG xyloglucan -> XXXG xyloglucan + UDP
Reaction: 2 UDP-Xyl + GXGG xyloglucan → XXXG xyloglucan + 2 H+ + 2 UDP
Location: Golgi lumen
Catalyst: Xyloglucan Xylosyl transferase, xyloglucan 6-xylosyltransferase activity (EC 2.4.2.39)
Where:
  XXXG xyloglucan = XXXG xylogulcan
  Xyloglucan Xylosyl transferase = any of Homologues of Xyloglucan Xylosyl transferase (LOC_Os02g49140), Homologues of Xyloglucan Xylosyl transferase (LOC_Os12g05380)
  Homologues of Xyloglucan Xylosyl transferase (LOC_Os02g49140) = any of LOC112324182, LOC7465559
  Homologues of Xyloglucan Xylosyl transferase (LOC_Os12g05380) = any of LOC18105786, LOC7484741
Leads to: step 3

Step 3. XXXG xyloglucan + UDP-Gal -> XXLG xyloglucan + UDP
Reaction: XXXG xyloglucan + UDP-Gal → XXLG xyloglucan + UDP
Location: Golgi lumen
Catalyst: LOC7459540, hexosyltransferase activity (EC 2.4.1)
Where:
  UDP-Gal = UDP-alpha-D-galactose(2-)
  XXLG xyloglucan = XXLG xylogulcan

Step 4. XLLG xyloglucan + GDP-fuc -> XLFG xyloglucan + GDP
Reaction: XLLG xyloglucan + GDP-Fuc → XLFG xyloglucan + GDP + H+
Location: Golgi lumen
Catalyst: alpha-1,2-fucosyltransferase, 3-galactosyl-N-acetylglucosaminide 4-alpha-L-fucosyltransferase activity (EC 2.4.1.65)
Where:
  XLLG xyloglucan = XLLG xylogulcan
  GDP-Fuc = GDP-beta-L-fucose(2-)
  XLFG xyloglucan = XLFG xylogulcan
  alpha-1,2-fucosyltransferase = any of Homologues of alpha-1,2-fucosyltransferase (LOC_Os02g52640), LOC7459540
  Homologues of alpha-1,2-fucosyltransferase (LOC_Os02g52640) = any of LOC7462810, LOC7462809, LOC7460273, LOC18097167, LOC7455792, Potri.001G033800.v4.1, LOC7460707

Members (12): LOC112324182, LOC18097167, LOC18105786, LOC7455792, LOC7459540, LOC7460273, LOC7460707, LOC7462809, LOC7462810, LOC7465559, LOC7484741, Potri.001G033800.v4.1